# Amino acid metabolism > serine group amino acid biosynthesis > cysteine > serine O-acetyltransferase (SAT)

Organism: Beta vulgaris subsp. vulgaris
Source: MapMan bin assignment (MapMan store resource 534)

Genes assigned to this bin (2):
- bv4_090050_utdd
- bv4_084940_yydi

Identifier: 4.4.2.1
Parent bin: Amino acid metabolism > serine group amino acid biosynthesis > cysteine
